Organism: Natronococcus occultus SP4. Proteins placed by automatic annotation (unreviewed entries).

Sub-pathway: 4-methyl-5-(2-phosphoethyl)-thiazole from 5-(2-hydroxyethyl)-4-methylthiazole
Step 1 of 1: hydroxyethylthiazole kinase (EC 2.7.1.50). Genes: thiM (Natoc_0119, L0JUN1)
  5-(2-hydroxyethyl)-4-methylthiazole + ATP = 4-methyl-5-(2-phosphooxyethyl)-thiazole + ADP + H(+) [RHEA:24212]

Sub-pathway: thiamine phosphate from 4-amino-2-methyl-5-diphosphomethylpyrimidine and 4-methyl-5-(2-phosphoethyl)-thiazole
Step 1 of 1: thiamine phosphate synthase (EC 2.5.1.3). Genes: thiE (Natoc_0118, L0JV59)
  4-methyl-5-(2-phosphooxyethyl)-thiazole + 4-amino-2-methyl-5-(diphosphooxymethyl)pyrimidine + H(+) = thiamine phosphate + diphosphate [RHEA:22328]
  2-[(2R,5Z)-2-carboxy-4-methylthiazol-5(2H)-ylidene]ethyl phosphate + 4-amino-2-methyl-5-(diphosphooxymethyl)pyrimidine + 2 H(+) = thiamine phosphate + CO2 + diphosphate [RHEA:47844]
  2-(2-carboxy-4-methylthiazol-5-yl)ethyl phosphate + 4-amino-2-methyl-5-(diphosphooxymethyl)pyrimidine + 2 H(+) = thiamine phosphate + CO2 + diphosphate [RHEA:47848]

Sub-pathway: thiamine diphosphate from thiamine phosphate
Step 1 of 1: thiamine-phosphate kinase (EC 2.7.4.16). Genes: thiL (Natoc_2370, L0JZG2)
  thiamine phosphate + ATP = thiamine diphosphate + ADP [RHEA:15913]

Not placed at a step:
Member: tRNA uracil 4-sulfurtransferase (EC 2.8.1.4). Genes: thiI (Natoc_1563, L0JYJ8)
  [ThiI sulfur-carrier protein]-S-sulfanyl-L-cysteine + a uridine in tRNA + 2 reduced [2Fe-2S]-[ferredoxin] + ATP + H(+) = [ThiI sulfur-carrier protein]-L-cysteine + a 4-thiouridine in tRNA + 2 oxidized [2Fe-2S]-[ferredoxin] + AMP + diphosphate [RHEA:24176]
  [ThiS sulfur-carrier protein]-C-terminal Gly-Gly-AMP + S-sulfanyl-L-cysteinyl-[cysteine desulfurase] + AH2 = [ThiS sulfur-carrier protein]-C-terminal-Gly-aminoethanethioate + L-cysteinyl-[cysteine desulfurase] + A + AMP + 2 H(+) [RHEA:43340]
Member: phosphomethylpyrimidine synthase (EC 4.1.99.17). Genes: thiC (Natoc_1293, L0JXT1)
  5-amino-1-(5-phospho-beta-D-ribosyl)imidazole + S-adenosyl-L-methionine = 4-amino-2-methyl-5-(phosphooxymethyl)pyrimidine + CO + 5'-deoxyadenosine + formate + L-methionine + 3 H(+) [RHEA:24840]
Member: sulfide-dependent adenosine diphosphate thiazole synthase (EC 2.4.2.59). Genes: thi4 (Natoc_0532, L0JWC4)
  hydrogen sulfide + glycine + NAD(+) = ADP-5-ethyl-4-methylthiazole-2-carboxylate + nicotinamide + 3 H2O + H(+) [RHEA:55704]

Pathway: thiamine diphosphate biosynthesis (cofactor biosynthesis) in Natronococcus occultus SP4.
